A KEGG organism pathway
Organism: Poeciliopsis prolifica (blackstripe livebearer) (Eukaryotes > Animals > Fishes > other Teleostei)
Derived from the reference map by orthology, which does not show that the pathway is active here.

[Reaction sequence 1 (genes listed for only part of it)]
Step 1: Heparan sulfate <=> (GlcA)2 (GlcN)1 (GlcNAc)1 (LIdoA)1 (S)4. Heparan sulfate + H2O <=> Heparan sulfate + G13034 (R07811, EC 3.2.1.166, 3.2.1.-). Catalysed by heparanase: hpse (129379729); heparanase 2: hpse2 (129359685).
Step 2: (GlcA)2 (GlcN)1 (GlcNAc)1 (LIdoA)1 (S)4 => (GlcA)2 (GlcN)1 (GlcNAc)1 (LIdoA)1 (S)3. G13034 + H2O <=> G13035 + Sulfate (R07812, EC 3.1.6.13). Catalysed by iduronate 2-sulfatase: ids (129362826).
Step 3: (GlcA)2 (GlcN)1 (GlcNAc)1 (LIdoA)1 (S)3 => (GlcA)2 (GlcN)1 (GlcNAc)1 (S)3. G13035 + H2O <=> G13036 + L-Iduronic acid (R07813, EC 3.2.1.76). Catalysed by L-iduronidase: idua (129373053).
Step 4: (GlcA)2 (GlcN)1 (GlcNAc)1 (S)3 => (GlcA)2 (GlcN)1 (GlcNAc)1 (S)2. G13036 + H2O <=> G13037 + Sulfate (R07814, EC 3.10.1.1). Catalysed by N-sulfoglucosamine sulfohydrolase: sgsh (129366809).
Step 5: (GlcA)2 (GlcN)1 (GlcNAc)1 (S)2 => (GlcA)2 (GlcNAc)2 (S)2. Acetyl-CoA + G13037 <=> CoA + G13038 (R07815, EC 2.3.1.78). Catalysed by heparan-alpha-glucosaminide N-acetyltransferase: si:dkey-192p21.6 (129352640).
Step 6: (GlcA)2 (GlcNAc)2 (S)2 => (GlcA)2 (GlcNAc)1 (S)2. G13038 + H2O <=> G13039 + N-Acetyl-D-glucosamine (R07816, EC 3.2.1.50). Catalysed by alpha-N-acetylglucosaminidase: naglu (129352305).
Step 7: (GlcA)2 (GlcNAc)1 (S)2 => (GlcA)2 (GlcNAc)1 (S)1. Reaction R07817. No gene is listed for this step.
Step 8: (GlcA)2 (GlcNAc)1 (S)1 => (GlcA)1 (GlcNAc)1 (S)1. G13040 + H2O <=> G09660 + D-Glucuronate (R07818, EC 3.2.1.31). Catalysed by beta-glucuronidase: gusb (129368614).
Step 9: (GlcA)1 (GlcNAc)1 (S)1 => (GlcA)1 (GlcNAc)1. G09660 + H2O <=> G02632 + Sulfate (R07819, EC 3.1.6.14). Catalysed by N-acetylglucosamine-6-sulfatase: gnsa (129351538), gnsb (129379847).

[Reaction sequence 2 (genes listed for only part of it)]
Step 1: Keratan sulfate => (Gal)2 (GlcNAc)2 (S)3. Reaction R07805. No gene is listed for this step.
Step 2: (Gal)2 (GlcNAc)2 (S)3 => (Gal)2 (GlcNAc)2 (S)2. G01945 + H2O <=> G01977 + Sulfate (R07806, EC 3.1.6.4). Catalysed by N-acetylgalactosamine-6-sulfatase: galns (129369659).
Step 3: (Gal)2 (GlcNAc)2 (S)2 => (Gal)1 (GlcNAc)2 (S)2. G01977 + H2O <=> G13073 + D-Galactose (R07807, EC 3.2.1.23). Catalysed by beta-galactosidase: glb1 (129366905).
Step 4: (Gal)1 (GlcNAc)2 (S)2 => (Gal)1 (GlcNAc)2 (S)1. G13073 + H2O <=> G13074 + Sulfate (R07808, EC 3.1.6.14). Catalysed by N-acetylglucosamine-6-sulfatase: gnsa, gnsb.
Step 5: (Gal)1 (GlcNAc)2 (S)1 => (Gal)1 (GlcNAc)1 (S)1. G13074 + H2O <=> G01391 + N-Acetyl-D-glucosamine (R07809, EC 3.2.1.52). Catalysed by hexosaminidase: hexa (129363390), hexb (129374261).
- Alternative to steps 4-5: (Gal)1 (GlcNAc)2 (S)2 => (Gal)1 (GlcNAc)1 (S)1. G13073 + H2O <=> G01391 + N-Acetyl-D-glucosamine 6-sulfate (R07810, EC 3.2.1.52). Catalysed by hexosaminidase: hexa, hexb.

[Reaction sequence 3 (genes listed for only part of it)]
Step 1: Dermatan sulfate => (GalNAc)2 (GlcA)1 (LIdoA)1 (S)3. Reaction R07820. No gene is listed for this step.
Step 2: (GalNAc)2 (GlcA)1 (LIdoA)1 (S)3 => (GalNAc)2 (GlcA)1 (LIdoA)1 (S)2. G13041 + H2O <=> G13042 + Sulfate (R07821, EC 3.1.6.13). Catalysed by iduronate 2-sulfatase: ids.
Step 3: (GalNAc)2 (GlcA)1 (LIdoA)1 (S)2 => (GalNAc)2 (GlcA)1 (S)2. G13042 + H2O <=> G12336 + L-Iduronic acid (R07822, EC 3.2.1.76). Catalysed by L-iduronidase: idua.
Step 4: (GalNAc)2 (GlcA)1 (S)2 => (GalNAc)2 (GlcA)1 (S)1. G12336 + H2O <=> G13043 + Sulfate (R07823, EC 3.1.6.12). Catalysed by arylsulfatase B: arsb (129374181).
Step 5: (GalNAc)2 (GlcA)1 (S)1 => DWA-2. G13043 + H2O <=> DWA-2 + N-Acetylgalactosamine (R07824, EC 3.2.1.35). Catalysed by hyaluronoglucosaminidase: hyal1 (129352782), 129352791, 129352797, spam1 (129353390), hyal4 (129353391), hyal6 (129353406), hyal2b (129357089), si:dkey-72l14.3 (129371657), hyal3 (129371668).

[Further reactions]
- (GalNAc)2 (GlcA)1 (S)2 => DWA-2. G12336 + H2O <=> DWA-2 + N-Acetylgalactosamine 4-sulfate (R07825, EC 3.2.1.35). Catalysed by hyaluronoglucosaminidase: hyal1, 129352791, 129352797, spam1, hyal4, hyal6, hyal2b, si:dkey-72l14.3, hyal3.
- Hyaluronic acid => (GlcA)2 (GlcNAc)2. Hyaluronic acid + H2O <=> Hyaluronic acid + G00526 (R10905, EC 3.2.1.35). Catalysed by hyaluronoglucosaminidase: hyal1, 129352791, 129352797, spam1, hyal4, hyal6, hyal2b, si:dkey-72l14.3, hyal3.
- (GlcA)2 (GlcNAc)2 => (GlcA)1 (GlcNAc)2. G00526 + H2O <=> G00711 + D-Glucuronate (R10830, EC 3.2.1.31). Catalysed by beta-glucuronidase: gusb.

The pathway described above: Glycosaminoglycan degradation - Poeciliopsis prolifica (blackstripe livebearer)
KEGG pathway pprl00531
Class: Metabolism > Glycan biosynthesis and metabolism

[Modules complete in this genome]
- Dermatan sulfate degradation (M00076)
- Chondroitin sulfate degradation (M00077)
- Heparan sulfate degradation (M00078)
- Keratan sulfate degradation (M00079)
